Pathway: Galactose metabolism - Polynucleobacter yangtzensis
KEGG pathway pyt00052
Organism: Polynucleobacter yangtzensis (Prokaryotes > Bacteria > Betaproteobacteria > Polynucleobacter)
Projected from a reference pathway through KEGG orthologs, so not all of it need apply to this organism.
Class: Metabolism > Carbohydrate metabolism

## Reactions
* UDP-alpha-D-galactose <=> UDP-glucose. UDP-glucose <=> UDP-alpha-D-galactose (R00291, EC 5.1.3.2). Catalysed by UDP-glucose 4-epimerase: galE_1 (PKF023_03160), galE_2 (PKF023_03340).
* D-Glucose 1-phosphate <=> UDP-glucose. UTP + D-Glucose 1-phosphate <=> Diphosphate + UDP-glucose (R00289, EC 2.7.7.9). Catalysed by UTP--glucose-1-phosphate uridylyltransferase: galU-1 (PKF023_15670).
* D-Glucose 1-phosphate <=> alpha-D-Glucose 6-phosphate (R00959, EC 5.4.2.2). Catalysed by phosphomannomutase / phosphoglucomutase: pgm (PKF023_10920).
